Organism: Sus scrofa

Ligands in cell-cell communication lists:
- GHRL (Appetite-regulating hormone): listed by ConnectomeDB2025; inferred from the human pair; PMID 16284174
- GPNMB: listed by ConnectomeDB2025; inferred from the human pair; PMID 39455836

Receptor: GPR39
Protein name: G protein-coupled receptor 39